Beta-alanine biosynthesis I

Organism: Jatropha curcas
Source: Plant Reactome R-JCU-1119567; GO: beta-alanine biosynthetic process (GO:0019483)

Inferred computationally, by protein orthology, from the curated rice pathway; names of forms and residue numbers follow that pathway's proteins.

Parent pathway: Amino acid biosynthesis

Steps, following the curated links (steps without a link are placed after those that make their inputs):

Reaction 1: Conversion of spermine to spermidine
SPN + O2 + H2O → SPM + H2O2 + 3-aminopropionaldehyde
Takes place in: cytosol
Catalysed by: Homologues of PAO6 [plasma membrane], spermine oxidase activity (EC 1.5.3.16)
Where:
  SPN = spermine(4+)
  SPM = spermidine(3+)
  3-aminopropionaldehyde = 3-aminopropanal
  Homologues of PAO6 = any of JcCA0285321.10, JcCB0001721.10, JcCA0314231.10, JcCB0062861.10

Reaction 2: Conversion of spermidine to 1,3-diaminopropane
H2O + hydrogen acceptor + SPM → hydrogen donor + 4-aminobutanal + 1,3-diaminopropane
Takes place in: cytosol
Catalysed by: Homologues of PAO6 [plasma membrane], obsolete spermidine oxidase (propane-1,3-diamine-forming) activity (EC 1.5.3.14)
Where:
  1,3-diaminopropane = trimethylenediamine
Next: step 3

Reaction 3: Conversion of 1,3-diaminopropane to 3-aminopropionaldehyde
1,3-diaminopropane + H2O + O2 → 3-aminopropionaldehyde + NH3 + H2O2
Takes place in: cytosol
Catalysed by: Homologues of Amine oxidase, primary methylamine oxidase activity (EC 1.4.3.21)
Where:
  Homologues of Amine oxidase = any of JcCB0049951.10, JcCA0009542.10, JcCB0049951.20
Next: step 4

Reaction 4: Conversion of 3-aminopropionaldehyde to beta-alanine
3-aminopropionaldehyde + NAD(P)+ + H2O → b-Ala + NAD(P)H
Takes place in: cytosol
Catalysed by: JcCA0219411.10, aldehyde dehydrogenase (NAD+) activity (EC 1.2.1.3)
Where:
  NAD(P)+ = any of NAD+, NADP+
  b-Ala = beta-alanine zwitterion
  NAD(P)H = any of NADH, NADPH
Leads on, in another pathway, to: Beta-alanine methylation (in Beta-alanine betaine biosynthesis); Beta-alanine betaine biosynthesis

Genes (8): JcCA0009542.10, JcCA0219411.10, JcCA0285321.10, JcCA0314231.10, JcCB0001721.10, JcCB0049951.10, JcCB0049951.20, JcCB0062861.10